Retinol metabolism in Accumulibacter phosphatis (strain UW-1)
Subsystem of Path2Models BMID000000140997, a genome-scale metabolic model of Accumulibacter phosphatis (strain UW-1). It holds 3 reactions and 4 genes.
The model assigns no subsystems; reactions are grouped by the KEGG pathway of their KEGG reaction, so a group may be only a fragment of its pathway. Arrows are two-way because the pipeline did not curate directions.

1. retinol:NAD+ oxidoreductase (MNXR4592_i), EC 1.1.1.1, 1.1.1.105
   H(+) + NADH(2-) + retinal ⇌ all-trans-retinol + NAD(+)  (intracellular)
   Genes: CAP2UW1_1635 or CAP2UW1_1902

2. retinol: NADP+ oxidoreductase (MNXR4593_i), EC 1.1.1.-, 1.1.1.105, 1.1.1.300
   H(+) + retinal + NADPH ⇌ all-trans-retinol + NADP(+)  (intracellular)
   Genes: CAP2UW1_1635 or CAP2UW1_1902

3. retinyl-palmitate palmitohydrolase (MNXR6164_i), EC 3.1.1.-, 3.1.1.1, 3.1.1.13, 3.1.1.21, 3.1.1.3, 3.1.1.64
   H2O + all-trans-retinyl palmitate ⇌ H(+) + palmitate + all-trans-retinol  (intracellular)
   Genes: MetaCyc_GHXL_184_MONOMER or MetaCyc_GHXL_2170_MONOMER

Genes: CAP2UW1_1635, CAP2UW1_1902, MetaCyc_GHXL_184_MONOMER, MetaCyc_GHXL_2170_MONOMER